Pathway: Oxidative phosphorylation - Rhipicephalus sanguineus (brown dog tick)
KEGG pathway rsan00190
Organism: Rhipicephalus sanguineus (brown dog tick) (Eukaryotes > Animals > other Arthropods > Chelicerates)
The steps and any description are KEGG's general ones. This genome's genes are matched to them by orthology.
Class: Metabolism > Energy metabolism

Reactions:
* Succinate + Quinone => Fumarate + Hydroquinone. Quinone + Succinate <=> Hydroquinone + Fumarate (R02164, EC 1.3.5.1). Catalysed by succinate dehydrogenase (ubiquinone) flavoprotein subunit: SdhA (119384040); succinate dehydrogenase (ubiquinone) iron-sulfur subunit: 119382603; succinate dehydrogenase (ubiquinone) cytochrome b560 subunit: 119376727, 119393228, 119400208; succinate dehydrogenase (ubiquinone) membrane anchor subunit: SdhD (119393476).
* Ubiquinone + NADH + H+ => Ubiquinol + NAD+. Ubiquinone + NADH + H+ + 4 H+ <=> Ubiquinol + NAD+ + 4 H+ (R11945, EC 7.1.1.2). Catalysed by NADH-ubiquinone oxidoreductase chain 1: ND1 (808372); NADH-ubiquinone oxidoreductase chain 2: ND2 (808361); NADH-ubiquinone oxidoreductase chain 3: ND3 (808369); NADH-ubiquinone oxidoreductase chain 4: ND4 (808367); NADH-ubiquinone oxidoreductase chain 4L: ND4L (808363); NADH-ubiquinone oxidoreductase chain 5: ND5 (808362); NADH dehydrogenase (ubiquinone) Fe-S protein 1: 119372244, 119401342; NADH dehydrogenase (ubiquinone) Fe-S protein 2: ND-49 (119393906); NADH dehydrogenase (ubiquinone) Fe-S protein 3: ND-30 (119406948); NADH dehydrogenase (ubiquinone) Fe-S protein 7: 119387316; NADH dehydrogenase (ubiquinone) Fe-S protein 8: ND-23 (119390017); NADH dehydrogenase (ubiquinone) flavoprotein 1: ND-51 (119372016); NADH dehydrogenase (ubiquinone) flavoprotein 2: ND-24 (119401354).
* Ubiquinone + Succinate <=> Ubiquinol + Fumarate (R13223, EC 1.3.5.1). Catalysed by succinate dehydrogenase (ubiquinone) flavoprotein subunit: SdhA; succinate dehydrogenase (ubiquinone) iron-sulfur subunit: 119382603.

Other genes on the map:
* ND-15 (119407018): uncharacterized protein LOC119407018 [K03938]
* ND-13A (119407165): NADH dehydrogenase [ubiquinone] iron-sulfur protein 6, mitochondrial [K03939]
* ND-MWFE (119387678): NADH dehydrogenase [ubiquinone] 1 alpha subcomplex subunit 1 [K03945]
* ND-B8 (119388103): NADH dehydrogenase [ubiquinone] 1 alpha subcomplex subunit 2 [K03946]
* ND-MLRQ (119393510): cytochrome c oxidase subunit NDUFA4 [K03948]
* ND-13B (119406867): NADH dehydrogenase [ubiquinone] 1 alpha subcomplex subunit 5 [K03949]
* ND-B14 (119400163): NADH dehydrogenase [ubiquinone] 1 alpha subcomplex subunit 6 [K03950]
* 119405191: NADH dehydrogenase [ubiquinone] 1 alpha subcomplex subunit 7 [K03951]
* ND-19 (119394324): NADH dehydrogenase [ubiquinone] 1 alpha subcomplex subunit 8 [K03952]
* 119376072: NADH dehydrogenase [ubiquinone] 1 alpha subcomplex subunit 9, mitochondrial [K03953]
* ND-42 (119387237): NADH dehydrogenase [ubiquinone] 1 alpha subcomplex subunit 10, mitochondrial [K03954]
* ND-ACP (119400381): acyl carrier protein, mitochondrial [K03955]
* ND-B14.7 (119404875): uncharacterized protein LOC119404875 [K03956]
* ND-B17.2 (119396057): probable NADH dehydrogenase [ubiquinone] 1 alpha subcomplex subunit 12 isoform X2 [K11352]
* ND-B16.6 (119389937): NADH dehydrogenase [ubiquinone] 1 alpha subcomplex subunit 13 [K11353]
* 119401902: NADH dehydrogenase [ubiquinone] 1 beta subcomplex subunit 2, mitochondrial [K03958]
* ND-B12 (119388001): NADH dehydrogenase [ubiquinone] 1 beta subcomplex subunit 3 [K03959]
* ND-B15 (119395707): NADH dehydrogenase [ubiquinone] 1 beta subcomplex subunit 4 [K03960]
* ND-SGDH (119389717): NADH dehydrogenase [ubiquinone] 1 beta subcomplex subunit 5, mitochondrial [K03961]
* ND-B17 (119390095): uncharacterized protein LOC119390095 [K03962]
* ND-B18 (119404854): NADH dehydrogenase [ubiquinone] 1 beta subcomplex subunit 7 [K03963]
* 119401741: NADH dehydrogenase [ubiquinone] 1 beta subcomplex subunit 8, mitochondrial [K03964]
* 119403171: NADH dehydrogenase [ubiquinone] 1 beta subcomplex subunit 8, mitochondrial [K03964]
* ND-B22 (119374276): NADH dehydrogenase [ubiquinone] 1 beta subcomplex subunit 9 [K03965]
* ND-PDSW (119400044): NADH dehydrogenase [ubiquinone] 1 beta subcomplex subunit 10 [K03966]
* NP15.6 (119407153): NADH dehydrogenase [ubiquinone] 1 beta subcomplex subunit 11, mitochondrial [K11351]
* ND-B14.5B (119382756): NADH dehydrogenase [ubiquinone] 1 subunit C2 [K03968]
* RFeSP (119378831): cytochrome b-c1 complex subunit Rieske, mitochondrial [K00411; EC 7.1.1.8]
* CYTB (808368): cytochrome b [K00412]
* Cyt-c1 (119377313): cytochrome c1, heme protein, mitochondrial [K00413]
* UQCR-C2 (119399715): cytochrome b-c1 complex subunit 2, mitochondrial [K00415]
* 119384991: cytochrome b-c1 complex subunit 6, mitochondrial [K00416]
* 125760219: cytochrome b-c1 complex subunit 6, mitochondrial-like [K00416]
* 119406060: cytochrome b-c1 complex subunit 7 [K00417]
* UQCR-Q (119383280): cytochrome b-c1 complex subunit 8 [K00418]
* Cox10 (119399730): protoheme IX farnesyltransferase, mitochondrial [K02257; EC 2.5.1.141]
* COX3 (808371): cytochrome c oxidase subunit III [K02262]
* COX1 (808364): cytochrome c oxidase subunit I [K02256; EC 7.1.1.9]
* COX2 (808373): cytochrome c oxidase subunit II [K02261]
* 119373541: cytochrome c oxidase subunit 4 isoform 1, mitochondrial isoform X1 [K02263]
* COX5A (119387437): cytochrome c oxidase subunit 5A, mitochondrial [K02264]
* 119371791: cytochrome c oxidase subunit 5B, mitochondrial [K02265]
* 119390336: cytochrome c oxidase subunit 6A2, mitochondrial isoform X2 [K02266]
* COX6B (119400265): cytochrome c oxidase subunit 6B1 [K02267]
* 119402017: cytochrome c oxidase subunit 7A1, mitochondrial [K02270]
* 119393640: cytochrome c oxidase subunit 7C, mitochondrial-like [K02272]
* Cox11 (119399603): LOW QUALITY PROTEIN: cytochrome c oxidase assembly protein COX11, mitochondrial-like [K02258]
* 119379067: cytochrome c oxidase assembly protein COX15 homolog isoform X1 [K02259; EC 1.17.99.9]
* 119388080: cytochrome c [K08738]
* 119371731: ATP synthase subunit alpha, mitochondrial [K02132]
* 119378614: ATP synthase subunit alpha, mitochondrial [K02132]
* ATPsynbeta (119387562): ATP synthase subunit beta, mitochondrial [K02133; EC 7.1.2.2]
* ATPsyngamma (119407093): ATP synthase subunit gamma, mitochondrial [K02136]
* ATPsyndelta (119404581): ATP synthase subunit delta, mitochondrial [K02134]
* ATPsynO (119397059): ATP synthase subunit O, mitochondrial [K02137]
* ATP6 (808366): ATP synthase F0 subunit 6 [K02126]
* ATPsynB (119387093): ATP synthase subunit b, mitochondrial isoform X2 [K02127]
* 119394464: ATP synthase lipid-binding protein, mitochondrial [K02128]
* 119394468: ATP synthase lipid-binding protein, mitochondrial [K02128]
* ATPsynD (119400072): ATP synthase subunit d, mitochondrial [K02138]
* 119399499: putative ATP synthase subunit f, mitochondrial [K02130]
* 119399512: putative ATP synthase subunit f, mitochondrial [K02130]
* ATPsynG (119401678): ATP synthase subunit g, mitochondrial [K02140]
* ATPsynCF6 (119393893): ATP synthase-coupling factor 6, mitochondrial [K02131]
* ATP8 (808370): ATP synthase F0 subunit 8 [K02125]
* 119393986: V-type proton ATPase catalytic subunit A [K02145; EC 7.1.2.2]
* Vha55 (119379120): LOW QUALITY PROTEIN: V-type proton ATPase subunit B-like [K02147]
* Vha44 (119405958): V-type proton ATPase subunit C [K02148]
* 119371901: V-type proton ATPase subunit D [K02149]
* 119385933: V-type proton ATPase subunit E 2-like [K02150]
* 119385934: V-type proton ATPase subunit E [K02150]
* Vha26 (119401332): V-type proton ATPase subunit E [K02150]
* 119394241: V-type proton ATPase subunit F [K02151]
* 119394250: V-type proton ATPase subunit F [K02151]
* Vha13 (119384071): V-type proton ATPase subunit G [K02152]
* 119387063: V-type proton ATPase subunit H isoform X1 [K02144]
* 119387076: V-type proton ATPase subunit H [K02144]
* Vha100-1 (119394178): V-type proton ATPase 116 kDa subunit a 1 isoform X1 [K02154]
* 119382653: V-type proton ATPase 16 kDa proteolipid subunit c [K02155]
* 119399867: V-type proton ATPase 16 kDa proteolipid subunit c-like [K02155]
* 119399868: V-type proton ATPase 16 kDa proteolipid subunit c [K02155]
* 119399869: V-type proton ATPase 16 kDa proteolipid subunit c-like [K02155]
* 119399870: V-type proton ATPase 16 kDa proteolipid subunit c-like [K02155]
* 119404648: V-type proton ATPase 21 kDa proteolipid subunit c'' [K03661]
* VhaAC39-1 (119374188): V-type proton ATPase subunit d 1 [K02146]
* 119379262: V-type proton ATPase subunit e 2 [K02153]
* 119404701: V-type proton ATPase subunit e 1 [K02153]
* 119395995: V-type proton ATPase subunit S1 [K03662]
* 119405239: phospholysine phosphohistidine inorganic pyrophosphate phosphatase [K11725; EC 3.6.1.1, 3.1.3.-]
* 119386834: inorganic pyrophosphatase [K11726; EC 3.6.1.1]
* 119398405: uncharacterized protein LOC119398405 isoform X1 [K11726; EC 3.6.1.1]

Modules complete in this genome:
* Succinate dehydrogenase (ubiquinone) (M00148)
* Cytochrome bc1 complex respiratory unit (M00151)
* V-type ATPase, eukaryotes (M00160)
